Iron-sulfur cluster biosynthesis in Rheinheimera riviphila

Class: Cofactor biosynthesis. Proteins placed by automatic annotation (unreviewed entries).

Member: cysteine desulfurase (EC 2.8.1.7). Genes: iscS (EOE67_01085, A0A437R519)
  (sulfur carrier)-H + L-cysteine = (sulfur carrier)-SH + L-alanine [RHEA:43892]
